Organism: Lichenicoccus roseus. Proteins placed by automatic annotation (unreviewed entries).

Other members. Genes: lspA (FE263_05745, A0A5R9J5Q5)

Pathway: lipoprotein biosynthesis (signal peptide cleavage) (protein modification) in Lichenicoccus roseus.
